One subsystem of AGORA2 Dorea longicatena ERR1203969, a genome-scale metabolic model of Dorea longicatena ERR1203969, version 2.01: 20 reactions and 13 genes.

reaction | equation | compartment | EC | gene rule | PMID
alkaline phosphatase (Dihydroneopterin) | 7,8-dihydroneopterin 3-triphosphate(4-) + 3 H2O -> Dihydroneopterin + 2 H+ + 3 phosphate | cytosol | 3.1.3.1 | ERR1203969.contigs.RAST.CDS.2899 | -
Meso-diaminopimelate D-dehydrogenase | meso-2,6-Diaminoheptanedioate + H2O + NADP+ <-> H+ + L-2-Amino-6-oxopimelate + NADPH + Ammonium | cytosol | 1.4.1.16 | ERR1203969.contigs.RAST.CDS.2287 | -
dihydropteroate synthase | 2-Amino-4-hydroxy-6-hydroxymethyl-7,8-dihydropteridine + 4-Aminobenzoate -> Dihydropteroate + H2O | cytosol | 2.5.1.15 | ERR1203969.contigs.RAST.CDS.2898 | -
dihydrofolate synthase | ATP + Dihydropteroate + L-glutamate -> ADP + 7,8-Dihydrofolate + H+ + phosphate | cytosol | 6.3.2.12 | (ERR1203969.contigs.RAST.CDS.2737 or ERR1203969.contigs.RAST.CDS.2901) and (ERR1203969.contigs.RAST.CDS.2901 or ERR1203969.contigs.RAST.CDS.2737) | -
dihydrofolate reductase | 7,8-Dihydrofolate + NADP+ <-> Folate + NADPH | cytosol | 1.5.1.3 | ERR1203969.contigs.RAST.CDS.882 | -
Dihydrofolate Reductase | 7,8-Dihydrofolate + H+ + NADPH <-> NADP+ + 5,6,7,8-Tetrahydrofolate | cytosol | 1.5.1.3 | ERR1203969.contigs.RAST.CDS.882 | -
TetrahydrofolateL-glutamate gamma-ligase (ADP-forming) | ATP + L-glutamate + 5,6,7,8-Tetrahydrofolate -> ADP + H+ + phosphate + Tetrahydrofolyl-[Glu](2) | cytosol | 6.3.2.17 | (ERR1203969.contigs.RAST.CDS.2901 or ERR1203969.contigs.RAST.CDS.2737) and (ERR1203969.contigs.RAST.CDS.2901 or ERR1203969.contigs.RAST.CDS.2737) | -
Formate-Tetrahydrofolate Ligase | ATP + Formate + 5,6,7,8-Tetrahydrofolate -> 10-Formyltetrahydrofolate + ADP + phosphate | cytosol | 6.3.2.17 | ERR1203969.contigs.RAST.CDS.2866 | -
Folylpolyglutamate Synthetase (10Fthf) | 10-Formyltetrahydrofolate + ATP + 4 L-glutamate -> 10-formyltetrahydrofolate-[Glu](5) + ADP + 3 H2O + H+ + phosphate | cytosol | 6.3.2.17 | (ERR1203969.contigs.RAST.CDS.2737 or ERR1203969.contigs.RAST.CDS.2901) and (ERR1203969.contigs.RAST.CDS.2901 or ERR1203969.contigs.RAST.CDS.2737) | -
Methenyltetrahydrofolate Cyclohydrolase | H2O + 5,10-Methenyltetrahydrofolate <-> 10-Formyltetrahydrofolate + H+ | cytosol | 3.5.4.9 | ERR1203969.contigs.RAST.CDS.2866 or (ERR1203969.contigs.RAST.CDS.2401 and ERR1203969.contigs.RAST.CDS.2401) | -
Formiminotetrahydrofolate Cyclodeaminase (Ec 4.3.1.4) | 5-Formiminotetrahydrofolate + 2 H+ <-> 5,10-Methenyltetrahydrofolate + Ammonium | cytosol | 3.2.1.18 | ERR1203969.contigs.RAST.CDS.2400 | -
Methylenetetrahydrofolate Dehydrogenase (NADP) | 5,10-Methylenetetrahydrofolate + NADP+ <-> 5,10-Methenyltetrahydrofolate + NADPH | cytosol | 1.5.1.5 | ERR1203969.contigs.RAST.CDS.2401 and ERR1203969.contigs.RAST.CDS.2401 | -
5-Formethyltetrahydrofolate Cyclo-Ligase | 5-formyltetrahydrofolate(2-) + ATP -> ADP + 5,10-Methenyltetrahydrofolate + phosphate | cytosol | 6.3.3.2 | ERR1203969.contigs.RAST.CDS.1900 | -
2-amino-4-hydroxy-6-hydroxymethyldihydropteridine diphosphokinase | 2-Amino-4-hydroxy-6-hydroxymethyl-7,8-dihydropteridine + ATP -> 2-Amino-4-hydroxy-6-hydroxymethyl-7,8-dihydropteridine diphosphate + AMP + H+ | cytosol | 2.7.6.3 | ERR1203969.contigs.RAST.CDS.2897 | -
dihydropteroate synthase | 2-Amino-4-hydroxy-6-hydroxymethyl-7,8-dihydropteridine diphosphate + 4-Aminobenzoate -> Dihydropteroate + Diphosphate | cytosol | 2.5.1.15 | ERR1203969.contigs.RAST.CDS.2898 | -
methylenetetrahydrofolate reductase NADPH2 | 5-Methyltetrahydrofolate + NADP+ <-> 2 H+ + 5,10-Methylenetetrahydrofolate + NADPH | cytosol | 1.5.1.20 | ERR1203969.contigs.RAST.CDS.2006 | -
GTP 7, 8-8, 9-Dihydrolase | GTP + H2O -> Formamidopyrimidine nucleoside triphosphate | cytosol | 3.5.4.16 | ERR1203969.contigs.RAST.CDS.2900 | -
Formamidopyrimidine Nucleoside Triphosphate 7, 8-8, 9-Dihydrolase | Formamidopyrimidine nucleoside triphosphate + H2O -> 2,5-Diaminopyrimidine nucleoside triphosphate + Formate + H+ | cytosol | 3.5.4.16 | ERR1203969.contigs.RAST.CDS.2900 | -
GTP 7, 8-8, 9-Dihydrolase | 2,5-Diaminopyrimidine nucleoside triphosphate -> 2,5-Diamino-6-(5-triphosphoryl-3,4-trihydroxy-2-oxopentyl)- amino-4-oxopyrimidine | cytosol | 3.5.4.16 | ERR1203969.contigs.RAST.CDS.2900 | -
2-Amino-4-Hydroxy-6- (Erythro-1, 2, 3-Trihydroxypropyl) Dihydropteridine Triphosphate 7, 8-8, 9-Dihydrolase | 7,8-dihydroneopterin 3-triphosphate(4-) + H2O -> 2,5-Diamino-6-(5-triphosphoryl-3,4-trihydroxy-2-oxopentyl)- amino-4-oxopyrimidine | cytosol | 3.5.4.16 | ERR1203969.contigs.RAST.CDS.2900 | -

Genes: ERR1203969.contigs.RAST.CDS.2899, ERR1203969.contigs.RAST.CDS.2287, ERR1203969.contigs.RAST.CDS.882, ERR1203969.contigs.RAST.CDS.2737, ERR1203969.contigs.RAST.CDS.2901, ERR1203969.contigs.RAST.CDS.2898, ERR1203969.contigs.RAST.CDS.2400, ERR1203969.contigs.RAST.CDS.1900, ERR1203969.contigs.RAST.CDS.2866, ERR1203969.contigs.RAST.CDS.2897, ERR1203969.contigs.RAST.CDS.2006, ERR1203969.contigs.RAST.CDS.2401, ERR1203969.contigs.RAST.CDS.2900

Subsystem: Folate metabolism